Putrescine biosynthesis via agmatine pathway in Pseudomonas leptonychotis

Class: Amine and polyamine biosynthesis. Proteins placed by automatic annotation (unreviewed entries).

Sub-pathway: N-carbamoylputrescine from agmatine
Step 1 of 1: agmatine deiminase (EC 3.5.3.12). Genes: aguA (D8779_06165, A0A4T2A4Y7)
  agmatine + H2O = N-carbamoylputrescine + NH4(+) [RHEA:18037]
